Pantothenate and CoA biosynthesis in Metamycoplasma canadense
Subsystem of KBase model GCF_000828855.1, a genome-scale metabolic model of Metamycoplasma canadense. It holds 12 reactions.
The model file names no subsystems; reactions are grouped by the subsystem or pathway that their identifiers have in BiGG, VMH, KEGG or MetaCyc, so a group may be only a fragment of its pathway.

- 2 Pyruvate + H+ => CO2 + ALCTT in the cytosol. pyruvate:pyruvate acetaldehydetransferase (decarboxylating) (EC 2.2.1.6), no gene assigned.
- NADPH + H+ + ALCTT => NADP + 2,3-Dihydroxy-isovalerate in the cytosol. 2,3-Dihydroxy-3-methylbutanoate:NADP+ oxidoreductase (isomerizing) (EC 1.1.1.86), no gene assigned.
- 2,3-Dihydroxy-isovalerate => H2O + 3-Methyl-2-oxobutanoate in the cytosol. 2,3-Dihydroxy-3-methylbutanoate hydro-lyase (EC 4.2.1.9), no gene assigned.
- H2O + 3-Methyl-2-oxobutanoate + 5-10-Methylenetetrahydrofolate => Tetrahydrofolate + 2-Dehydropantoate in the cytosol. 5,10-Methylenetetrahydrofolate:3-methyl-2-oxobutanoate hydroxymethyltransferase (EC 2.1.2.11), no gene assigned.
- NADPH + H+ + 2-Dehydropantoate => NADP + Pantoate in the cytosol. (R)-Pantoate:NADP+ 2-oxidoreductase (EC 1.1.1.169), no gene assigned.
- beta-Alanine + Pantoate => H2O + PAN in the cytosol. Pantothenate amidohydrolase (EC 3.5.1.22), no gene assigned.
- ATP + PAN => ADP + H+ + 4-phosphopantothenate in the cytosol. ATP:pantothenate 4'-phosphotransferase (EC 2.7.1.33), no gene assigned.
- ATP + L-Cysteine + 4-phosphopantothenate => PPi + AMP + 2 H+ + (R)-4'-Phosphopantothenoyl-L-cysteine in the cytosol. (R)-4'-Phosphopantothenate:L-cysteine ligase (EC 6.3.2.5, 6.3.2.51), no gene assigned.
- H+ + (R)-4'-Phosphopantothenoyl-L-cysteine => CO2 + Phosphopantetheine in the cytosol. N-[(R)-4'-Phosphopantothenoyl]-L-cysteine carboxy-lyase (EC 4.1.1.36), no gene assigned.
- AMP + 2 H+ + Phosphopantetheine => H2O + Dephospho-CoA in the cytosol. Dephospho-CoA nucleotidohydrolase (EC 3.6.1.9), no gene assigned.
- ATP + Dephospho-CoA => ADP + CoA + H+ in the cytosol. ATP:dephospho-CoA 3'-phosphotransferase (EC 2.7.1.24), no gene assigned.
- 2 H+ + Phosphopantetheine + apo-ACP => H2O + ACP in the cytosol. [Acyl-carrier-protein] 4'-pantetheine-phosphohydrolase (EC 3.1.4.14), no gene assigned.